Selenocysteinyl-tRNA(Sec) biosynthesis in Mycetohabitans endofungorum

Class: Aminoacyl-tRNA biosynthesis. Proteins placed by automatic annotation (unreviewed entries).

Sub-pathway: L-seryl-tRNA(Sec) from L-serine and tRNA(Sec)
Step 1 of 1: serine--tRNA ligase (EC 6.1.1.11). Genes: serS (B0O95_101115, A0A2P5KEA0)
  tRNA(Ser) + L-serine + ATP = L-seryl-tRNA(Ser) + AMP + diphosphate + H(+) [RHEA:12292]
  tRNA(Sec) + L-serine + ATP = L-seryl-tRNA(Sec) + AMP + diphosphate + H(+) [RHEA:42580]
